LPS lipid A biosynthesis in Collinsella tanakaei YIT 12063

Class: Bacterial outer membrane biogenesis. Proteins placed by automatic annotation (unreviewed entries).

Member: UDP-N-acetylglucosamine diphosphorylase (EC 2.7.7.23); glucosamine-1-phosphate N-acetyltransferase (EC 2.3.1.157). Genes: glmU (HMPREF9452_01794, G1WK77)
  N-acetyl-alpha-D-glucosamine 1-phosphate + UTP + H(+) = UDP-N-acetyl-alpha-D-glucosamine + diphosphate [RHEA:13509]
  alpha-D-glucosamine 1-phosphate + acetyl-CoA = N-acetyl-alpha-D-glucosamine 1-phosphate + CoA + H(+) [RHEA:13725]
